Glycolysis in Penicillium nalgiovense

Class: Carbohydrate degradation. Proteins placed by automatic annotation (unreviewed entries).

Sub-pathway: D-glyceraldehyde 3-phosphate and glycerone phosphate from D-glucose
Step 1 of 4: hexokinase (EC 2.7.1.1). Genes: PENNAL_c0006G04782 (A0A1V6Z0S0), PENNAL_c0001G07708 (A0A1V6Z9N6)
  a D-hexose + ATP = a D-hexose 6-phosphate + ADP + H(+) [RHEA:22740]
  D-fructose + ATP = D-fructose 6-phosphate + ADP + H(+) [RHEA:16125]
Step 2 of 4: glucose-6-phosphate isomerase (EC 5.3.1.9). Genes: pgi (PENNAL_c0008G03146, A0A1V6YX29)
  alpha-D-glucose 6-phosphate = beta-D-fructose 6-phosphate [RHEA:11816]
Step 3 of 4: 6-phosphofructokinase (EC 2.7.1.11). Genes: PENNAL_c0002G07483 (A0A1V6Z7H4)
  beta-D-fructose 6-phosphate + ATP = beta-D-fructose 1,6-bisphosphate + ADP + H(+) [RHEA:16109]
Step 4 of 4: fructose-bisphosphate aldolase (EC 4.1.2.13). Genes: PENNAL_c0105G08426 (A0A1V6X8L4), PENNAL_c0021G00757 (A0A1V6YGN1), PENNAL_c0010G02993 (A0A1V6YUZ4)
  beta-D-fructose 1,6-bisphosphate = D-glyceraldehyde 3-phosphate + dihydroxyacetone phosphate [RHEA:14729]

Sub-pathway: D-glyceraldehyde 3-phosphate from glycerone phosphate
Step 1 of 1: triose-phosphate isomerase (EC 5.3.1.1). Genes: PENNAL_c0014G00455 (A0A1V6YPW7), PENNAL_c0004G10125 (A0A1V6Z3W3)
  D-glyceraldehyde 3-phosphate = dihydroxyacetone phosphate [RHEA:18585]

Sub-pathway: pyruvate from D-glyceraldehyde 3-phosphate
Step 1 of 5: glyceraldehyde-3-phosphate dehydrogenase (phosphorylating) (EC 1.2.1.12); glyceraldehyde-3-phosphate dehydrogenase (NAD(P)(+)) (phosphorylating) (EC 1.2.1.59). Genes: PENNAL_c0035G00772 (A0A1V6Y5P1)
  D-glyceraldehyde 3-phosphate + phosphate + NAD(+) = (2R)-3-phospho-glyceroyl phosphate + NADH + H(+) [RHEA:10300]
Step 3 of 5: phosphoglycerate mutase (2,3-diphosphoglycerate-dependent) (EC 5.4.2.11); phosphoglycerate mutase (2,3-diphosphoglycerate-independent) (EC 5.4.2.12). Genes: PENNAL_c0002G02428 (A0A1V6Z7H8)
  (2R)-2-phosphoglycerate = (2R)-3-phosphoglycerate [RHEA:15901]
Step 4 of 5: phosphopyruvate hydratase (EC 4.2.1.11). Genes: PENNAL_c0039G01742 (A0A1V6Y2W6), PENNAL_c0038G01359 (A0A1V6Y3U6)
  (2R)-2-phosphoglycerate = phosphoenolpyruvate + H2O [RHEA:10164]
Step 5 of 5: pyruvate kinase (EC 2.7.1.40). Genes: PENNAL_c0058G11009 (A0A1V6XRL1)
  pyruvate + ATP = phosphoenolpyruvate + ADP + H(+) [RHEA:18157]

Not placed at a step:
Other members. Genes: PENNAL_c0027G11057 (A0A1V6YAA4), PENNAL_c0004G02923 (A0A1V6Z3K1), PENNAL_c0004G06391 (A0A1V6Z412)
